Organism: Oceanispirochaeta crateris K2, genome GCF_008329965.1 (Spirochaetota); 22 of 26 orthologous groups of one pathway present.

- AlaS, Alanyl-tRNA synthetase (COG0013; EC 6.1.1.7): EXM22_RS02635 (WP_149485022.1, 396 aa), EXM22_RS08220 (WP_149486049.1, 595 aa)
- AsnS, Aspartyl/asparaginyl-tRNA synthetase (COG0017; EC 6.1.1.22): EXM22_RS07270 (WP_149485877.1, 460 aa), EXM22_RS07275 (WP_149485878.1, 423 aa)
- ArgS, Arginyl-tRNA synthetase (COG0018; EC 6.1.1.19): EXM22_RS07115 (WP_149485848.1, 584 aa)
- AspS, Aspartyl-tRNA synthetase (COG0173; EC 6.1.1.12): EXM22_RS14955 (WP_149487288.1, 593 aa)
- CysS, Cysteinyl-tRNA synthetase (COG0215; EC 6.1.1.16): EXM22_RS08500 (WP_149486102.1, 471 aa)
- GatA, Asp-tRNAAsn/Glu-tRNAGln amidotransferase A subunit or related amidase (COG0154; EC 6.3.5.7): EXM22_RS07285 (WP_149485880.1, 462 aa)
- GatB, Asp-tRNAAsn/Glu-tRNAGln amidotransferase B subunit (COG0064): EXM22_RS07280 (WP_149485879.1, 472 aa)
- GatC, Asp-tRNAAsn/Glu-tRNAGln amidotransferase C subunit (COG0721): EXM22_RS07290 (WP_149485881.1, 93 aa)
- GRS1, Glycyl-tRNA synthetase (COG0423; EC 6.1.1.14): EXM22_RS03855 (WP_149485245.1, 461 aa)
- HisS, Histidyl-tRNA synthetase (COG0124; EC 6.1.1.21): EXM22_RS03085 (WP_149485101.1, 435 aa)
- IleS, Isoleucyl-tRNA synthetase (COG0060; EC 6.1.1.5): EXM22_RS03000 (WP_149485084.1, 1047 aa)
- LeuS, Leucyl-tRNA synthetase (COG0495; EC 6.1.1.4): EXM22_RS15545 (WP_149487397.1, 835 aa)
- LysS, Lysyl-tRNA synthetase (class I) (COG1384; EC 6.1.1.6): EXM22_RS13210 (WP_149486980.1, 529 aa)
- MetG, Methionyl-tRNA synthetase (COG0143; EC 6.1.1.10): EXM22_RS03215 (WP_149485124.1, 720 aa)
- PheS, Phenylalanyl-tRNA synthetase alpha subunit (COG0016; EC 6.1.1.20): EXM22_RS14470 (WP_149487200.1, 347 aa)
- PheT, Phenylalanyl-tRNA synthetase beta subunit (COG0072; EC 6.1.1.20): EXM22_RS14475 (WP_149487201.1, 804 aa)
- ProS, Prolyl-tRNA synthetase (COG0442; EC 6.1.1.15): EXM22_RS10795 (WP_149486528.1, 567 aa), EXM22_RS14335 (WP_149487174.1, 573 aa)
- SerS, Seryl-tRNA synthetase (COG0172; EC 6.1.1.11): EXM22_RS10640 (WP_149486499.1, 425 aa)
- TrpS, Tryptophanyl-tRNA synthetase (COG0180; EC 6.1.1.2): EXM22_RS10665 (WP_149486504.1, 333 aa)
- TyrS, Tyrosyl-tRNA synthetase (COG0162; EC 6.1.1.1): EXM22_RS03860 (WP_149485246.1, 414 aa)
- ThrS, Threonyl-tRNA synthetase (COG0441; EC 6.1.1.3): EXM22_RS02545 (WP_149485008.1, 584 aa), EXM22_RS05465 (WP_168203362.1, 551 aa)
- ValS, Valyl-tRNA synthetase (COG0525; EC 6.1.1.9): EXM22_RS05265 (WP_149485507.1, 880 aa)
Not found in this genome: GlyS (COG0751), GlyQ (COG0752), LysU (COG1190), SepRS (COG2024)

Pathway or system: Aminoacyl-tRNA synthetases.
